# RNA biosynthesis > organelle machinery > RNA polymerase activities

Organism: Solanum tuberosum
Source: MapMan bin assignment (PLAZA 5.0)

RNA biosynthesis > organelle machinery > RNA polymerase activities > nuclear-encoded organellar RNA polymerase (NEP) (3):
PGSC0003DMG400011152 PGSC0003DMG401001383 PGSC0003DMG402001383

RNA biosynthesis > organelle machinery > RNA polymerase activities > plastid-encoded RNA polymerase (PEP) complex (31):
LOC102582142 LOC102585257 LOC102587072 LOC102588461 LOC102588617 LOC102588743 LOC102589296 LOC102589895 LOC102589995 LOC102591466 LOC102593548 LOC102594523 LOC102596113 LOC102596510 LOC102596998 LOC102599847 LOC102602309 LOC102602805 LOC102604646 LOC102606000 PGSC0003DMG400001770 PGSC0003DMG400002472 PGSC0003DMG400003335 PGSC0003DMG400005247 PGSC0003DMG400017664
PGSC0003DMG400020296 PGSC0003DMG400020361 PGSC0003DMG400027577 PGSC0003DMG402017663 PGSC0003DMG402029613 rpoA

Identifier: 15.6.1
Parent bin: RNA biosynthesis > organelle machinery
Child terms with annotated genes: RNA biosynthesis > organelle machinery > RNA polymerase activities > nuclear-encoded organellar RNA polymerase (NEP) (3); RNA biosynthesis > organelle machinery > RNA polymerase activities > plastid-encoded RNA polymerase (PEP) complex (31)
